Regulon: Prupe.4G158400 targets
Species: Prunus persica
Database: PlantRegMap
Method: promoter scan with the factor's binding motif, no further support

Genes with the motif in their promoter (437):
Prupe.2G191100, Prupe.3G180200, Prupe.4G263700, Prupe.4G099400, Prupe.8G075800, Prupe.6G241000, Prupe.4G037200, Prupe.2G208800, Prupe.7G181200, Prupe.4G048500, Prupe.7G169600, Prupe.1G381100, Prupe.6G334700, Prupe.8G266200, Prupe.6G082000, Prupe.5G244700, Prupe.6G289600, Prupe.4G052500, Prupe.2G232300, Prupe.8G002900, Prupe.7G074000, Prupe.1G371500, Prupe.6G251500, Prupe.2G237600, Prupe.1G388500,
Prupe.6G278800, Prupe.1G298600, Prupe.8G223500, Prupe.2G230700, Prupe.4G277200, Prupe.1G442800, Prupe.7G094500, Prupe.5G156200, Prupe.3G078600, Prupe.1G409100, Prupe.8G175200, Prupe.3G303300, Prupe.2G045000, Prupe.1G210900, Prupe.8G075200, Prupe.5G196200, Prupe.1G097800, Prupe.3G177300, Prupe.4G022000, Prupe.5G161200, Prupe.1G343200, Prupe.3G202100, Prupe.2G314600, Prupe.6G255800, Prupe.4G036800,
Prupe.5G082400, Prupe.1G201600, Prupe.6G071400, Prupe.4G010900, Prupe.5G133300, Prupe.5G101900, Prupe.1G260600, Prupe.8G152300, Prupe.7G203100, Prupe.1G494400, Prupe.5G001500, Prupe.6G298900, Prupe.6G080900, Prupe.6G229800, Prupe.4G191600, Prupe.4G086100, Prupe.7G262900, Prupe.3G026300, Prupe.5G146300, Prupe.1G148800, Prupe.7G256600, Prupe.1G243800, Prupe.2G147200, Prupe.1G105200, Prupe.2G047200,
Prupe.4G051200, Prupe.7G059200, Prupe.4G217700, Prupe.7G164700, Prupe.5G122200, Prupe.7G076800, Prupe.2G288100, Prupe.5G104000, Prupe.1G068600, Prupe.8G204300, Prupe.6G210900, Prupe.7G114400, Prupe.1G210400, Prupe.6G164200, Prupe.6G071700, Prupe.7G257000, Prupe.2G047300, Prupe.1G470500, Prupe.7G244700, Prupe.7G124100, Prupe.3G196300, Prupe.7G192200, Prupe.1G166300, Prupe.1G423300, Prupe.4G242800,
Prupe.2G200400, Prupe.1G237900, Prupe.2G290100, Prupe.6G088000, Prupe.1G101700, Prupe.2G247200, Prupe.8G110700, Prupe.5G240300, Prupe.6G261200, Prupe.6G080100, Prupe.1G451000, Prupe.2G251000, Prupe.1G447700, Prupe.2G130400, Prupe.1G077000, Prupe.7G150000, Prupe.7G259600, Prupe.4G071300, Prupe.7G070800, Prupe.8G244600, Prupe.6G154100, Prupe.6G090000, Prupe.6G244600, Prupe.7G167600, Prupe.5G019900,
Prupe.2G128100, Prupe.7G195400, Prupe.2G250500, Prupe.2G250000, Prupe.8G162300, Prupe.7G259100, Prupe.6G184200, Prupe.7G120700, Prupe.1G248900, Prupe.8G252400, Prupe.1G555100, Prupe.5G020900, Prupe.3G191200, Prupe.7G202900, Prupe.1G048600, Prupe.3G060500, Prupe.1G005100, Prupe.8G182300, Prupe.7G095100, Prupe.2G242900, Prupe.7G152300, Prupe.1G049000, Prupe.1G400900, Prupe.8G213500, Prupe.8G208000,
Prupe.5G177200, Prupe.8G043700, Prupe.7G239500, Prupe.6G135500, Prupe.8G200800, Prupe.1G259900, Prupe.5G017300, Prupe.6G158300, Prupe.7G179100, Prupe.1G482300, Prupe.8G237000, Prupe.8G206900, Prupe.1G544400, Prupe.2G002300, Prupe.1G482200, Prupe.4G108200, Prupe.7G147700, Prupe.1G313000, Prupe.5G107200, Prupe.6G163900, Prupe.7G002600, Prupe.1G278400, Prupe.4G026100, Prupe.8G008400, Prupe.7G194600,
Prupe.5G084500, Prupe.1G519300, Prupe.3G085600, Prupe.7G262800, Prupe.6G008800, Prupe.3G140400, Prupe.1G257700, Prupe.5G055500, Prupe.7G042400, Prupe.8G125100, Prupe.5G010400, Prupe.7G268700, Prupe.1G228900, Prupe.8G067800, Prupe.8G069800, Prupe.2G005800, Prupe.1G002900, Prupe.7G250200, Prupe.7G195000, Prupe.3G170700, Prupe.7G123600, Prupe.1G011800, Prupe.1G545100, Prupe.4G099500, Prupe.4G185600,
Prupe.1G493100, Prupe.5G098400, Prupe.1G180500, Prupe.2G271000, Prupe.1G126600, Prupe.1G001700, Prupe.2G054900, Prupe.1G516500, Prupe.6G212800, Prupe.5G218500, Prupe.1G423600, Prupe.6G350200, Prupe.6G225100, Prupe.1G289600, Prupe.1G202600, Prupe.2G130300, Prupe.7G010800, Prupe.1G584500, Prupe.6G335300, Prupe.6G185800, Prupe.1G186100, Prupe.8G010200, Prupe.1G499700, Prupe.1G139300, Prupe.5G208200,
Prupe.8G091900, Prupe.8G209000, Prupe.1G172400, Prupe.8G076700, Prupe.7G116400, Prupe.6G241100, Prupe.2G219200, Prupe.6G217600, Prupe.8G002600, Prupe.2G015000, Prupe.6G002900, Prupe.8G140400, Prupe.6G223300, Prupe.2G046900, Prupe.3G216500, Prupe.3G180400, Prupe.6G261700, Prupe.4G168900, Prupe.7G096000, Prupe.7G002700, Prupe.1G532300, Prupe.1G439500, Prupe.5G107300, Prupe.2G032200, Prupe.2G106400,
Prupe.8G126300, Prupe.5G094800, Prupe.1G352700, Prupe.1G470600, Prupe.7G081600, Prupe.8G202700, Prupe.7G189100, Prupe.2G293400, Prupe.5G155000, Prupe.6G183400, Prupe.5G141800, Prupe.8G133500, Prupe.6G365000, Prupe.3G252100, Prupe.6G099800, Prupe.4G141700, Prupe.2G079600, Prupe.1G213100, Prupe.4G122200, Prupe.3G073400, Prupe.5G175800, Prupe.1G559600, Prupe.1G014800, Prupe.5G097100, Prupe.7G015800,
Prupe.7G268600, Prupe.3G082300, Prupe.3G213500, Prupe.1G412500, Prupe.8G271400, Prupe.7G068900, Prupe.6G069900, Prupe.7G074100, Prupe.1G126700, Prupe.8G107900, Prupe.4G023700, Prupe.1G216600, Prupe.1G312300, Prupe.1G331400, Prupe.5G107100, Prupe.8G176500, Prupe.6G296600, Prupe.3G296700, Prupe.3G244200, Prupe.5G020100, Prupe.5G058800, Prupe.6G218200, Prupe.1G042700, Prupe.6G183300, Prupe.5G155800,
Prupe.5G044400, Prupe.3G187000, Prupe.1G564400, Prupe.6G049300, Prupe.1G103100, Prupe.3G027700, Prupe.3G298700, Prupe.5G099000, Prupe.6G211500, Prupe.6G329200, Prupe.6G349600, Prupe.3G037000, Prupe.7G195300, Prupe.2G225200, Prupe.1G506000, Prupe.1G096700, Prupe.2G249900, Prupe.6G081400, Prupe.6G161100, Prupe.6G124900, Prupe.7G148700, Prupe.1G302700, Prupe.1G393200, Prupe.4G073900, Prupe.6G039800,
Prupe.1G562400, Prupe.5G135400, Prupe.6G348100, Prupe.1G092900, Prupe.4G184800, Prupe.6G139500, Prupe.8G104400, Prupe.3G014300, Prupe.5G177100, Prupe.5G038700, Prupe.4G111700, Prupe.2G174100, Prupe.1G392600, Prupe.3G013600, Prupe.1G196700, Prupe.1G153100, Prupe.7G177500, Prupe.6G243400, Prupe.1G554700, Prupe.2G058900, Prupe.7G195100, Prupe.6G096900, Prupe.2G133000, Prupe.2G241000, Prupe.3G053800,
Prupe.4G155200, Prupe.5G218400, Prupe.7G250900, Prupe.8G239000, Prupe.3G014900, Prupe.7G209600, Prupe.7G149100, Prupe.4G199200, Prupe.1G218500, Prupe.8G179000, Prupe.1G039700, Prupe.6G278700, Prupe.3G214400, Prupe.2G224500, Prupe.2G309700, Prupe.1G128000, Prupe.5G206300, Prupe.1G273200, Prupe.4G040900, Prupe.7G265200, Prupe.1G554600, Prupe.6G108400, Prupe.5G164100, Prupe.1G299400, Prupe.7G125900,
Prupe.6G081100, Prupe.1G556600, Prupe.4G138300, Prupe.6G365900, Prupe.1G159700, Prupe.2G251200, Prupe.7G050200, Prupe.7G182800, Prupe.1G182300, Prupe.2G130500, Prupe.8G144300, Prupe.6G050700, Prupe.7G010700, Prupe.5G168500, Prupe.1G413500, Prupe.4G248000, Prupe.5G165000, Prupe.2G113700, Prupe.7G127000, Prupe.7G203000, Prupe.3G144600, Prupe.7G245100, Prupe.1G331500, Prupe.1G226600, Prupe.2G195400,
Prupe.6G053300, Prupe.7G070900, Prupe.8G269900, Prupe.3G066300, Prupe.1G481200, Prupe.2G265300, Prupe.1G289300, Prupe.4G032200, Prupe.1G518500, Prupe.4G264700, Prupe.4G259100, Prupe.4G154800, Prupe.1G015300, Prupe.8G044200, Prupe.3G164800, Prupe.1G554000, Prupe.2G121100, Prupe.5G207900, Prupe.3G070900, Prupe.1G325200, Prupe.5G038400, Prupe.6G225400, Prupe.3G309500, Prupe.4G086000, Prupe.4G169000,
Prupe.4G021700, Prupe.3G001800, Prupe.1G289200, Prupe.7G141300, Prupe.3G177200, Prupe.1G355900, Prupe.2G276700, Prupe.6G364000, Prupe.5G105000, Prupe.6G271700, Prupe.1G489100, Prupe.4G049100
